Pyridoxine 5'-phosphate biosynthesis in Chinchilla lanigera

Class: Cofactor biosynthesis. Proteins placed by automatic annotation (unreviewed entries).

Sub-pathway: pyridoxine 5'-phosphate from D-erythrose 4-phosphate
Step 3 of 5: phosphoserine transaminase (EC 2.6.1.52). Genes: PSAT1 (A0A8C2UV86)
  O-phospho-L-serine + 2-oxoglutarate = 3-phosphooxypyruvate + L-glutamate [RHEA:14329]
